NAD(+) biosynthesis in Streptomyces paromomycinus

Class: Cofactor biosynthesis. Proteins placed by automatic annotation (unreviewed entries).

Sub-pathway: iminoaspartate from L-aspartate (oxidase route)
Step 1 of 1: L-aspartate oxidase (EC 1.4.3.16). Genes: nadB (GKJPGBOP_03597, A0A401W3N0)
  L-aspartate + O2 = iminosuccinate + H2O2 [RHEA:25876]

Sub-pathway: nicotinate D-ribonucleotide from nicotinate
Step 1 of 1: nicotinate phosphoribosyltransferase (EC 6.3.4.21). Genes: GKJPGBOP_05245 (A0A401W8B8)
  5-phospho-alpha-D-ribose 1-diphosphate + nicotinate + ATP + H2O = nicotinate beta-D-ribonucleotide + ADP + phosphate + diphosphate [RHEA:36163]

Sub-pathway: quinolinate from L-kynurenine
Step 2 of 3: kynureninase (EC 3.7.1.3). Genes: kynU (GKJPGBOP_04342, A0A401W5V1)
  3-hydroxy-L-kynurenine + H2O = 3-hydroxyanthranilate + L-alanine + H(+) [RHEA:25143]
  L-kynurenine + H2O = anthranilate + L-alanine + H(+) [RHEA:16813]

Sub-pathway: quinolinate from iminoaspartate
Step 1 of 1: quinolinate synthase (EC 2.5.1.72). Genes: nadA (GKJPGBOP_06158, A0A401WAW2)
  iminosuccinate + dihydroxyacetone phosphate = quinolinate + phosphate + 2 H2O + H(+) [RHEA:25888]

Sub-pathway: nicotinate D-ribonucleotide from quinolinate
Step 1 of 1: nicotinate-nucleotide diphosphorylase (carboxylating) (EC 2.4.2.19). Genes: GKJPGBOP_03596 (A0A401W3L2)
  nicotinate beta-D-ribonucleotide + CO2 + diphosphate = quinolinate + 5-phospho-alpha-D-ribose 1-diphosphate + 2 H(+) [RHEA:12733]

Sub-pathway: deamido-NAD(+) from nicotinate D-ribonucleotide
Step 1 of 1: nicotinate-nucleotide adenylyltransferase (EC 2.7.7.18). Genes: nadD (GKJPGBOP_05581, A0A401W954)
  nicotinate beta-D-ribonucleotide + ATP + H(+) = deamido-NAD(+) + diphosphate [RHEA:22860]

Sub-pathway: NAD(+) from deamido-NAD(+) (ammonia route)
Step 1 of 1: NAD(+) synthase (EC 6.3.1.5). Genes: nadE (GKJPGBOP_02551, A0A401W0N6)
  deamido-NAD(+) + NH4(+) + ATP = AMP + diphosphate + NAD(+) + H(+) [RHEA:21188]
